Organism: Prauserella marina. Proteins placed by automatic annotation (unreviewed entries).

Sub-pathway: L-leucine from 3-methyl-2-oxobutanoate
Step 1 of 4: 2-isopropylmalate synthase (EC 2.3.3.13). Genes: leuA (SAMN05421630_10457, A0A222VWZ1)
  3-methyl-2-oxobutanoate + acetyl-CoA + H2O = (2S)-2-isopropylmalate + CoA + H(+) [RHEA:21524]
Step 2 of 4: 3-isopropylmalate dehydratase (EC 4.2.1.33). Genes: leuD (SAMN05421630_102286, A0A222VL62), leuC (SAMN05421630_102285, A0A222VL68)
  (2R,3S)-3-isopropylmalate = (2S)-2-isopropylmalate [RHEA:32287]
Step 3 of 4: 3-isopropylmalate dehydrogenase (EC 1.1.1.85). Genes: leuB (SAMN05421630_102277, A0A222VYL1)
  (2R,3S)-3-isopropylmalate + NAD(+) = 4-methyl-2-oxopentanoate + CO2 + NADH [RHEA:32271]
Step 4 of 4: branched-chain-amino-acid transaminase (EC 2.6.1.42). Genes: SAMN05421630_102507 (A0A222VLQ8)
  L-leucine + 2-oxoglutarate = 4-methyl-2-oxopentanoate + L-glutamate [RHEA:18321]
  L-valine + 2-oxoglutarate = 3-methyl-2-oxobutanoate + L-glutamate [RHEA:24813]
  L-isoleucine + 2-oxoglutarate = (S)-3-methyl-2-oxopentanoate + L-glutamate [RHEA:24801]

Pathway: L-leucine biosynthesis (amino-acid biosynthesis) in Prauserella marina.
